Organism: Microbulbifer donghaiensis. Proteins placed by automatic annotation (unreviewed entries).

Sub-pathway: 5-aminolevulinate from L-glutamyl-tRNA(Glu)
Step 1 of 2: glutamyl-tRNA reductase (EC 1.2.1.70). Genes: hemA (SAMN04487965_1152, A0A1M4Y510)
  (S)-4-amino-5-oxopentanoate + tRNA(Glu) + NADP(+) = L-glutamyl-tRNA(Glu) + NADPH + H(+) [RHEA:12344]
Step 2 of 2: glutamate-1-semialdehyde 2,1-aminomutase (EC 5.4.3.8). Genes: hemL (SAMN04487965_2449, A0A1M5DNV1)
  (S)-4-amino-5-oxopentanoate = 5-aminolevulinate [RHEA:14265]

Sub-pathway: coproporphyrinogen-III from 5-aminolevulinate
Step 1 of 4: porphobilinogen synthase (EC 4.2.1.24). Genes: SAMN04487965_2452 (A0A1M5DP51)
  2 5-aminolevulinate = porphobilinogen + 2 H2O + H(+) [RHEA:24064]
Step 2 of 4: hydroxymethylbilane synthase (EC 2.5.1.61). Genes: hemC (SAMN04487965_2733, A0A1M5ELF4)
  4 porphobilinogen + H2O = hydroxymethylbilane + 4 NH4(+) [RHEA:13185]
Step 3 of 4: uroporphyrinogen-III synthase (EC 4.2.1.75). Genes: SAMN04487965_2734 (A0A1M5EL91)
  hydroxymethylbilane = uroporphyrinogen III + H2O [RHEA:18965]
Step 4 of 4: uroporphyrinogen decarboxylase (EC 4.1.1.37). Genes: hemE (SAMN04487965_2712, A0A1M5EJ02)
  uroporphyrinogen III + 4 H(+) = coproporphyrinogen III + 4 CO2 [RHEA:19865]

Sub-pathway: protoporphyrinogen-IX from coproporphyrinogen-III (AdoMet route)
Step 1 of 1: coproporphyrinogen dehydrogenase (EC 1.3.98.3). Genes: SAMN04487965_1068 (A0A1M4XV48), SAMN04487965_1533 (A0A1M4ZGA4)
  coproporphyrinogen III + 2 S-adenosyl-L-methionine = protoporphyrinogen IX + 2 5'-deoxyadenosine + 2 L-methionine + 2 CO2 [RHEA:15425]

Sub-pathway: protoporphyrinogen-IX from coproporphyrinogen-III (O2 route)
Step 1 of 1: coproporphyrinogen oxidase (EC 1.3.3.3). Genes: hemF (SAMN04487965_1957, A0A1M5ASG0)
  coproporphyrinogen III + O2 + 2 H(+) = protoporphyrinogen IX + 2 CO2 + 2 H2O [RHEA:18257]

Sub-pathway: protoporphyrin-IX from protoporphyrinogen-IX
Step 1 of 1. Genes: SAMN04487965_2447 (A0A1M5DNZ2)
  protoporphyrinogen IX + 3 A = protoporphyrin IX + 3 AH2 [RHEA:62000]

Pathway: protoporphyrin-IX biosynthesis (porphyrin-containing compound metabolism) in Microbulbifer donghaiensis.
